Porphyrin and chlorophyll metabolism in unclassified Lachnospiraceae (metagenomic species pangenome msp_1527)
Subsystem of Gut microbiome atlas model msp_1527, a genome-scale metabolic model of unclassified Lachnospiraceae (metagenomic species pangenome msp_1527). It holds 35 reactions.
The model file names no subsystems; reactions are grouped by the subsystem or pathway that their identifiers have in BiGG, VMH, KEGG or MetaCyc, so a group may be only a fragment of its pathway.

1. 5-Aminolevulinate hydro-lyase(adding 5-aminolevulinate and (rxn00029), EC 4.2.1.24
   2 5-Aminolevulinate -> 2 H2O + H+ + Porphobilinogen  (cytosol)

2. Porphobilinogen ammonia-lyase (polymerizing) (rxn00060), EC 2.5.1.61, 4.3.1.8
   H2O + 4 Porphobilinogen -> 4 NH3 + Hydroxymethylbilane  (cytosol)

3. Hydroxymethylbilane hydro-lyase(cyclizing) (rxn02264), EC 4.2.1.75
   Hydroxymethylbilane <-> H2O + UroporphyrinogenIII  (cytosol)

4. S-Adenosyl-L-methionine:uroporphyrin-III C-methyltransferase (rxn02287), EC 2.1.1.107
   2 S-Adenosyl-L-methionine + UroporphyrinogenIII <-> 2 S-Adenosyl-homocysteine + 2 H+ + Precorrin 2  (cytosol)

5. S-Adenosyl-L-methionine:1-precorrin-6Y C5,15-methyltransferase (rxn03491), EC 2.1.1.132
   2 S-Adenosyl-L-methionine + Precorrin 6B <-> CO2 + 2 S-Adenosyl-homocysteine + 2 H+ + Precorrin 8  (cytosol)

6. S-Adenosyl-L-methionine:precorrin-3B C17-methyltransferase (rxn03513), EC 2.1.1.131
   S-Adenosyl-L-methionine + Precorrin 3B <-> S-Adenosyl-homocysteine + 2 H+ + Precorrin 4  (cytosol)

7. S-adenosyl-L-methionine:precorrin-4 C11 methyltransferase (rxn03514), EC 2.1.1.133
   S-Adenosyl-L-methionine + Precorrin 4 <-> S-Adenosyl-homocysteine + H+ + Precorrin 5  (cytosol)

8. precorrin-3B C17-methyltransferase (rxn04047), EC 2.1.1.131
   S-Adenosyl-L-methionine + Cobalt-precorrin 3 <-> S-Adenosyl-homocysteine + H+ + Cobalt-precorrin 4  (cytosol)

9. cobalt-precorrin-4 methyltransferase (rxn04048), EC 2.1.1.133
   S-Adenosyl-L-methionine + Cobalt-precorrin 4 <-> S-Adenosyl-homocysteine + Cobalt-precorrin 5  (cytosol)

10. rxn07587, EC 2.1.1.195
   S-Adenosyl-homocysteine + H+ + Cobalt-precorrin 6 -> S-Adenosyl-L-methionine + Cobalt-precorrin 5B  (cytosol)

11. coproporphyrinogen-III:S-adenosyl-L-methionine (rxn04704), EC 1.3.99.22
   2 S-Adenosyl-L-methionine + CoproporphyrinogenIII <-> 2 CO2 + 2 L-Methionine + ProtoporphyrinogenIX + 2 5'-Deoxyadenosine  (cytosol)

12. rxn07588, EC 2.1.1.-, 2.1.1.132
   S-Adenosyl-homocysteine + H+ + Cobalt-precorrin 7 -> S-Adenosyl-L-methionine + Cobalt-precorrin 6B  (cytosol)

13. precorrin-6A reductase (rxn04050), EC 1.3.1.54
   NADPH + H+ + Cobalt-precorrin 6 <-> NADP + Cobalt-precorrin 6B  (cytosol)

14. (S)-4-Amino-5-oxopentanoate 4,5-aminomutase (rxn01629), EC 5.4.3.8
   5-Aminolevulinate <-> L-Glutamate1-semialdehyde  (cytosol)

15. L-glutamate-semialdehyde: NADP+ (rxn06591), EC 1.2.1.70
   NADPH + H+ + L-Glutamyl-tRNA-Glu <-> NADP + L-Glutamate1-semialdehyde + tRNA-Glu  (cytosol)

16. L-Glutamate:tRNA(Glu) ligase (AMP-forming) (rxn06937), EC 6.1.1.17, 6.1.1.24
   ATP + L-Glutamate + H+ + tRNA-Glu -> PPi + AMP + L-Glutamyl-tRNA-Glu  (cytosol)

17. S-Adenosyl-L-methionine:uroporphyrin-III C-methyltransferase (rxn02056), EC 4.99.1.4
   2 H+ + Siroheme -> Sirohydrochlorin + Fe2+  (cytosol)

18. S-Adenosyl-L-methionine:uroporphyrin-III C-methyltransferase (rxn02774), EC 1.3.1.76, 2.1.1.107
   NADH + H+ + Sirohydrochlorin -> NAD + Precorrin 2  (cytosol)

19. Protoporphyrin ferro-lyase (rxn00224), EC 4.99.1.1
   Protoporphyrin + Fe2+ -> Heme + 2 H+  (cytosol)

20. Nicotinate-nucleotide:dimethylbenzimidazole (rxn02897), EC 2.4.2.21
   Nicotinate ribonucleotide + Dimethylbenzimidazole <-> H+ + Niacin + alpha-Ribazole 5'-phosphate  (cytosol)

21. alpha-ribazole 5-phosphate phosphatase (rxn03150), EC 3.1.3.73
   H2O + alpha-Ribazole 5'-phosphate -> Phosphate + H+ + alpha-Ribazole  (cytosol)

22. Adenosylcobalamin 5'-phosphate synthase (rxn03538), EC 2.7.8.26
   alpha-Ribazole + Adenosylcobinamide-GDP <-> GMP + Calomide  (cytosol)

23. cob(I)alamin adenosyltransferase (rxn08194), EC 2.5.1.17
   ATP + Cbl <-> Calomide + Triphosphate  (cytosol)

24. ATP:cob(I)yrinic acid-a,c-diamide Cobeta-adenosyltransferase (rxn03535), EC 2.5.1.17
   Triphosphate + Adenosyl cobyrinate diamide -> ATP + Cob(I)yrinate diamide  (cytosol)

25. ATP:cobinamide Cobeta-adenosyltransferase (rxn05029), EC 2.5.1.17
   Triphosphate + Adenosyl cobinamide -> ATP + Cobinamide  (cytosol)

26. precorrin-6Y:NADP+ oxidoreductase (rxn03492), EC 1.3.1.54
   NADP + Precorrin 6B <-> NADPH + H+ + Precorrin 6A  (cytosol)

27. Adenosyl cobinamide kinase (rxn03536), EC 2.7.1.156
   ADP + H+ + Adenosyl cobinamide phosphate -> ATP + Adenosyl cobinamide  (cytosol)

28. Adenosyl cobinamide phosphate guanyltransferase (rxn03537), EC 2.7.7.62
   GTP + H+ + Adenosyl cobinamide phosphate <-> PPi + Adenosylcobinamide-GDP  (cytosol)

29. adenosylcobyric acid synthase (glutamine-hydrolysing) (rxn03540), EC 6.3.5.10
   4 H2O + 4 ATP + 4 L-Glutamine + Adenosyl cobyrinate diamide <-> 4 ADP + 4 Phosphate + 4 L-Glutamate + 4 H+ + Adenosylcobyric acid  (cytosol)

30. rxn06887, EC 6.3.5.9
   2 H2O + 2 ATP + 2 L-Glutamine + Hydrogenobyrinate <-> 2 ADP + 2 Phosphate + 2 L-Glutamate + 2 H+ + Hydrogenobyrinate diamide  (cytosol)

31. rxn06979, EC 6.3.1.-
   2 H2O + 2 ATP + 2 L-Glutamine + Cobyrinate <-> 2 ADP + 2 Phosphate + 2 L-Glutamate + 2 H+ + Cob(II)yrinate diamide  (cytosol)

32. cob(II)yrinic acid-a,c-diamide:FMN oxidoreductase (rxn11650), EC 1.16.8.1
   FMNH2 + 2 Cob(II)yrinate diamide -> FMN + 2 H+ + 2 Cob(I)yrinate diamide  (cytosol)

33. sirohydrochlorin cobalt-lyase (rxn04045), EC 4.99.1.3
   Cobalt-precorrin 2 -> 2 H+ + Co2+ + Sirohydrochlorin  (cytosol)

34. L-threonine-O-3-phosphate carboxy-lyase (rxn04385), EC 4.1.1.81
   H+ + L-Threonine phosphate -> CO2 + (R)-1-Aminopropan-2-yl phosphate  (cytosol)

35. rxn04413, EC 2.7.1.156
   GDP + H+ + Adenosyl cobinamide phosphate -> GTP + Adenosyl cobinamide  (cytosol)